Organism: Beta vulgaris
Source: MapMan bin assignment (PLAZA 5.0)

Genes assigned to this bin (1):
- EL10Ac9g22598

MapMan bin: Protein homeostasis > ubiquitin-proteasome system > N-degron pathways > Arg/N-degron pathway > Arg/N-recognin activities > type-I-residues E3 ubiquitin ligase (PRT6)
Identifier: 19.2.1.2.2.1
Parent bin: Protein homeostasis > ubiquitin-proteasome system > N-degron pathways > Arg/N-degron pathway > Arg/N-recognin activities
